EMBL GEMs Bartonella doshiae NCTC 12862 ATCC 700133: Nucleotides
Organism: Bartonella doshiae NCTC 12862 ATCC 700133
3 reactions and 1 gene.
The model file names no subsystems; reactions are grouped by the subsystem or pathway that their identifiers have in BiGG, VMH, KEGG or MetaCyc, so a group may be only a fragment of its pathway.

- DAMP + DATP ⇌ 2 DADP in the cytosol. Adenylate kinase (d form), encoded by WP_004855687.1.
- CMP + CTP ⇌ 2 CDP in the cytosol. Adenylate kinase, encoded by WP_004855687.1.
- CTP + DCMP ⇌ CDP + DCDP in the cytosol. Adenylate kinase, encoded by WP_004855687.1.